Riboflavin metabolism - Kordia antarctica
KEGG pathway kan00740
Organism: Kordia antarctica (Prokaryotes > Bacteria > Bacteroidota > Kordia)
Genes are placed on KEGG's reference pathway by orthology. The organism may not use every step.
Class: Metabolism > Metabolism of cofactors and vitamins

[Riboflavin biosynthesis, plants and bacteria, GTP => riboflavin/FMN/FAD (module M00125, partly present)]
(1) GTP => 2,5-Diamino-6-(5-phospho-D-ribosylamino)pyrimidin-4(3H)-one. GTP + 4 H2O <=> Formate + 2,5-Diamino-6-(5-phospho-D-ribosylamino)pyrimidin-4(3H)-one + 2 Orthophosphate (R00425, EC 3.5.4.25). Catalysed by 3,4-dihydroxy 2-butanone 4-phosphate synthase / GTP cyclohydrolase II: ribBA (IMCC3317_45590).
(2) 2,5-Diamino-6-(5-phospho-D-ribosylamino)pyrimidin-4(3H)-one => 5-Amino-6-(5'-phosphoribosylamino)uracil. 2,5-Diamino-6-(5-phospho-D-ribosylamino)pyrimidin-4(3H)-one + H2O <=> 5-Amino-6-(5'-phosphoribosylamino)uracil + Ammonia (R03459, EC 3.5.4.26). Catalysed by diaminohydroxyphosphoribosylaminopyrimidine deaminase / 5-amino-6-(5-phosphoribosylamino)uracil reductase: ribD_1 (IMCC3317_01030).
(3) 5-Amino-6-(5'-phosphoribosylamino)uracil => 5-Amino-6-(5'-phospho-D-ribitylamino)uracil. 5-Amino-6-(5'-phospho-D-ribitylamino)uracil + NADP+ <=> 5-Amino-6-(5'-phosphoribosylamino)uracil + NADPH + H+ (R03458, EC 1.1.1.193). Catalysed by diaminohydroxyphosphoribosylaminopyrimidine deaminase / 5-amino-6-(5-phosphoribosylamino)uracil reductase: ribD_1.
(4) 5-Amino-6-(5'-phospho-D-ribitylamino)uracil => 5-Amino-6-(1-D-ribitylamino)uracil. Reaction R07280. No gene is listed for this step.
(5) New starting compound: D-Ribulose 5-phosphate => L-3,4-Dihydroxybutan-2-one 4-phosphate. D-Ribulose 5-phosphate <=> L-3,4-Dihydroxybutan-2-one 4-phosphate + Formate (R07281, EC 4.1.99.12). Catalysed by 3,4-dihydroxy 2-butanone 4-phosphate synthase / GTP cyclohydrolase II: ribBA.
(6) 5-Amino-6-(1-D-ribitylamino)uracil + L-3,4-Dihydroxybutan-2-one 4-phosphate => 6,7-Dimethyl-8-(D-ribityl)lumazine. 5-Amino-6-(1-D-ribitylamino)uracil + L-3,4-Dihydroxybutan-2-one 4-phosphate <=> 6,7-Dimethyl-8-(D-ribityl)lumazine + 2 H2O + Orthophosphate (R04457, EC 2.5.1.78). Catalysed by 6,7-dimethyl-8-ribityllumazine synthase: ribH (IMCC3317_44340).
(7) 6,7-Dimethyl-8-(D-ribityl)lumazine => Riboflavin. 2 6,7-Dimethyl-8-(D-ribityl)lumazine <=> Riboflavin + 5-Amino-6-(1-D-ribitylamino)uracil (R00066, EC 2.5.1.9). Catalysed by riboflavin synthase: ribE (IMCC3317_29560).
(8) Riboflavin => FMN. ATP + Riboflavin <=> ADP + FMN (R00549, EC 2.7.1.26). Catalysed by riboflavin kinase / FMN adenylyltransferase: ribF (IMCC3317_34080).
(9) FMN => FAD. ATP + FMN <=> Diphosphate + FAD (R00161, EC 2.7.7.2). Catalysed by riboflavin kinase / FMN adenylyltransferase: ribF.
